Reactions with no subsystem in Flavobacterium daejeonense DSM 17708
Subsystem of EMBL GEMs Flavobacterium daejeonense DSM 17708, a genome-scale metabolic model of Flavobacterium daejeonense DSM 17708. It holds 16 reactions and 13 genes.

reaction | equation | compartment | EC | gene rule | PMID
Alcohol dehydrogenase (propanol) | NAD+ + 1-Propanol <=> H+ + NADH + Propanal | cytosol | 1.1.1.202 | WP_026712436.1 | -
Arsenate reductase (thioredoxin) | Arsenate + Reduced thioredoxin => Arsenite + H2O + Oxidized thioredoxin | cytosol | 1.20.4.4 | WP_026714481.1 | -
CYSS2 | O-Acetyl-L-serine + Thiosulfate => Acetate + S-Sulfo-L-cysteine | cytosol | 2.5.1.47 | WP_026715133.1 | -
SCYSSL | 2 Reduced glutathione + S-Sulfo-L-cysteine <=> L-Cysteine + Oxidized glutathione + H+ + Sulfite | cytosol | - | - | -
Biomass reaction | 0.000215957 10-Formyltetrahydrofolate + 0.497466 L-Alanine + 0.000215957 S-Adenosyl-L-methionine + 0.286451 L-Arginine + 0.233442 L-Asparagine + 0.233442 L-Aspartate + 52.4155 ATP + 0.00504062 Calcium + 0.00504062 Chloride + 0.000557809 CoA + 9.68419e-05 Co2+ + 0.129292 CTP + 0.000686609 Cu2+ + 0.0886878 L-Cysteine + 0.0253397 DATP + 0.0261638 DCTP + 0.0261638 DGTP + 0.0253397 DTTP + 0.000215957 FAD + 0.00650293 Fe2+ + 0.00756142 Fe3+ + 0.254849 L-Glutamine + 0.254849 L-Glutamate + 0.59329 Glycine + 0.208303 GTP + 47.0666 H2O + 0.0917461 L-Histidine + 0.281354 L-Isoleucine + 0.189029 Potassium + 0.436303 L-Leucine + 0.332324 L-Lysine + 0.148832 L-Methionine + 0.00840103 Magnesium + 0.000215957 5,10-Methylenetetrahydrofolate + 0.000669178 Mn2+ + 9.68419e-05 Menaquinol 8 + 0.00177318 NAD+ + 0.000432883 NADP+ + 0.179414 L-Phenylalanine + 0.214074 L-Proline + 0.000215957 Pyridoxal 5'-phosphate + 0.000215957 Riboflavin + 0.208977 L-Serine + 0.004201 Sulfate + 0.000215957 5,6,7,8-Tetrahydrofolate + 0.000215957 Thiamine diphosphate + 0.245675 L-Threonine + 0.0550478 L-Tryptophan + 0.133541 L-Tyrosine + 0.0968419 Undecaprenyl-diphospho-N-acetylmuramoyl-(N-acetylglucosamine)-L-ala-D-glu-meso-2,6-diaminopimeloyl-D-ala-D-ala + 0.139553 UTP + 0.409798 L-Valine + 0.000330231 Zinc => 52.2462 ADP + 52.2462 H+ + 52.242 Phosphate + 0.749462 Diphosphate | cytosol | - | - | -
Cysteine transaminase irreversible | L-Glutamate + Mercaptopyruvate => 2-Oxoglutarate + L-Cysteine | cytosol | 2.6.1.3 | WP_026714278.1 | -
3 hydroxyacyl CoA dehydratase  3 hydroxydodecanoyl CoA | (S)-3-Hydroxydodecanoyl-CoA <=> H2O + Trans Dodec 2 enoyl CoA | cytosol | - | - | -
3 hydroxyacyl CoA dehydrogenase  acetoacetyl CoA | Acetoacetyl-CoA + H+ + NADH <=> NAD+ + S 3 Hydroxybutyryl CoA | cytosol | - | WP_026714093.1 or WP_026715476.1 | -
3 hydroxyacyl CoA dehydratase  3 hydroxybutanoyl CoA | S 3 Hydroxybutyryl CoA <=> Crotonoyl-CoA + H2O | cytosol | - | - | -
Hydroxymethylglutaryl CoA synthase (ir) | Acetoacetyl-CoA + Acetyl-CoA + H2O => CoA + H+ + Hydroxymethylglutaryl CoA | cytosol | 2.3.3.10 | WP_026714779.1 | -
Hydroxymethylglutaryl CoA reductase (ir) | 2 H+ + 2 NADPH + Hydroxymethylglutaryl CoA => CoA + 2 NADP+ + R Mevalonate | cytosol | 1.1.1.34 | WP_026712774.1 | -
IMP cyclohydrolase | 5-Formamido-1-(5-phospho-D-ribosyl)imidazole-4-carboxamide => H2O + IMP | cytosol | 3.5.4.10 | WP_026712802.1 | -
Acetohydroxy acid isomeroreductase | (S)-2-Acetolactate + H+ + NADPH => (R)-2,3-Dihydroxy-3-methylbutanoate + NADP+ | cytosol | 1.1.1.86 | WP_026713667.1 | -
Phosphoglycerate kinase | 3-Phospho-D-glyceroyl phosphate + ADP <=> 3-Phospho-D-glycerate + ATP | cytosol | - | WP_026714762.1 | -
Phosphoglycerate mutase | 3-Phospho-D-glycerate <=> D-Glycerate 2-phosphate | cytosol | 5.4.2.12 | WP_026712357.1 | -
Xylose isomerase | D-Fructose => D-Glucose | cytosol | 5.3.1.5 | WP_026712724.1 | -

Genes: WP_026712436.1, WP_026714481.1, WP_026715133.1, WP_026714278.1, WP_026714093.1, WP_026715476.1, WP_026712774.1, WP_026714779.1, WP_026712802.1, WP_026713667.1, WP_026714762.1, WP_026712357.1, WP_026712724.1